A KEGG organism pathway
Organism: Vidua macroura (Pin-tailed whydah) (Eukaryotes > Animals > Birds > Passeriformes)
Projected from a reference pathway through KEGG orthologs, so not all of it need apply to this organism.
Only part of this genome's gene assignments is listed here.

## Reaction sequence 1 (genes listed for only part of it)
Step 1: Ammonia => Carbamoyl phosphate. 2 ATP + Ammonia + CO2 + H2O <=> 2 ADP + Orthophosphate + Carbamoyl phosphate (R00149, EC 6.3.4.16). Catalysed by carbamoyl-phosphate synthase (ammonia): CPS1 (128809793).
Step 2: Carbamoyl phosphate + L-Ornithine => L-Citrulline. Carbamoyl phosphate + L-Ornithine <=> Orthophosphate + L-Citrulline (R01398, EC 2.1.3.3). Catalysed by ornithine carbamoyltransferase: OTC (128820994).
Step 3: L-Citrulline + L-Aspartate => N-(L-Arginino)succinate. ATP + L-Citrulline + L-Aspartate <=> AMP + Diphosphate + N-(L-Arginino)succinate (R01954, EC 6.3.4.5). Catalysed by argininosuccinate synthase: ASS1 (128817838).
Step 4: N-(L-Arginino)succinate => L-Arginine + Fumarate. Reaction R01086.
Step 5: L-Arginine => L-Ornithine + Urea. L-Arginine + H2O <=> L-Ornithine + Urea (R00551, EC 3.5.3.1). Catalysed by arginase: ARG2 (128808308).

## Reaction sequence 2 (genes listed for only part of it)
Step 1: Ammonia => L-Glutamine. ATP + L-Glutamate + Ammonia <=> ADP + Orthophosphate + L-Glutamine (R00253, EC 6.3.1.2). Catalysed by glutamine synthetase: GLUL (128811400), 128817770.
Step 2: L-Glutamine => Carbamoyl phosphate. 2 ATP + L-Glutamine + HCO3- + H2O <=> 2 ADP + Orthophosphate + L-Glutamate + Carbamoyl phosphate (R00575, EC 6.3.5.5). Catalysed by carbamoyl-phosphate synthase / aspartate carbamoyltransferase / dihydroorotase: CAD (128821155).
Step 3: Carbamoyl phosphate => L-Citrulline. Reaction R01398 (OTC), as in step 2 of reaction sequence 1.
Step 4: L-Citrulline => N-(L-Arginino)succinate. Reaction R01954 (ASS1), as in step 3 of reaction sequence 1.
Step 5: N-(L-Arginino)succinate => L-Arginine. Reaction R01086.
Step 6: L-Arginine => CO2 + Ammonia. Reaction R13308.

## Further reactions
  N-Acetylornithine => L-Ornithine. N-Acetylornithine + H2O <=> Acetate + L-Ornithine (R00669, EC 3.5.1.14). Catalysed by aminoacylase: ACY1 (128813774).
  L-Glutamate <=> Ammonia. L-Glutamate + NAD+ + H2O <=> 2-Oxoglutarate + Ammonia + NADH + H+ (R00243, EC 1.4.1.3). Catalysed by glutamate dehydrogenase (NAD(P)+): GLUD1 (128810913).
  L-Glutamate <=> Ammonia. L-Glutamate + NADP+ + H2O <=> 2-Oxoglutarate + Ammonia + NADPH + H+ (R00248, EC 1.4.1.3). Catalysed by glutamate dehydrogenase (NAD(P)+): GLUD1.
  L-Arginine <=> L-Citrulline. 2 L-Arginine + 4 Oxygen + 3 NADPH + 3 H+ <=> 2 Nitric oxide + 2 L-Citrulline + 3 NADP+ + 4 H2O (R00557, EC 1.14.13.39). Catalysed by nitric-oxide synthase, brain: NOS1 (128816388); nitric-oxide synthase, inducible: NOS2 (128817358).
  L-Glutamine => Ammonia. L-Glutamine + H2O <=> L-Glutamate + Ammonia (R00256, EC 3.5.1.2, 6.3.5.5). Catalysed by glutaminase: GLS (128810228); carbamoyl-phosphate synthase / aspartate carbamoyltransferase / dihydroorotase: CAD.
  2-Oxoglutarate => L-Glutamate. L-Aspartate + 2-Oxoglutarate <=> Oxaloacetate + L-Glutamate (R00355, EC 2.6.1.1). Catalysed by aspartate aminotransferase, mitochondrial: GOT2 (128812721).

This pathway is Arginine biosynthesis - Vidua macroura (Pin-tailed whydah).
KEGG pathway vmc00220
Class: Metabolism > Amino acid metabolism
